Lipoprotein biosynthesis (diacylglyceryl transfer) in Roseivivax isoporae LMG 25204

Class: Protein modification. Proteins placed by automatic annotation (unreviewed entries).

Member: phosphatidylglycerol--prolipoprotein diacylglyceryl transferase (EC 2.5.1.145). Genes: lgt (RISW2_18020, X7FDH6)
  L-cysteinyl-[prolipoprotein] + a 1,2-diacyl-sn-glycero-3-phospho-(1'-sn-glycerol) = an S-1,2-diacyl-sn-glyceryl-L-cysteinyl-[prolipoprotein] + sn-glycerol 1-phosphate + H(+) [RHEA:56712]
